Organism: Oryzomicrobium terrae TPP412, genome GCF_008274805.1 (Betaproteobacteria); 17 of 20 orthologous groups of one pathway present.

- PurF, Glutamine phosphoribosylpyrophosphate amidotransferase (COG0034; EC 2.4.2.14): OTERR_RS05295 (WP_054622365.1, 513 aa)
  5-phospho-beta-D-ribosylamine + L-glutamate + diphosphate = 5-phospho-alpha-D-ribose 1-diphosphate + L-glutamine + H2O
- PurD, Phosphoribosylamine-glycine ligase (COG0151; EC 6.3.4.13): OTERR_RS02870 (WP_149424801.1, 425 aa)
  5-phospho-beta-D-ribosylamine + glycine + ATP = N(1)-(5-phospho-beta-D-ribosyl)glycinamide + ADP + phosphate + H(+)
- PurN, Folate-dependent phosphoribosylglycinamide formyltransferase (COG0299; EC 2.1.2.2): OTERR_RS11985 (WP_149425897.1, 231 aa)
  N(1)-(5-phospho-beta-D-ribosyl)glycinamide + (6R)-10-formyltetrahydrofolate = N(2)-formyl-N(1)-(5-phospho-beta-D-ribosyl)glycinamide + (6S)-5,6,7,8-tetrahydrofolate + H(+)
- PurT, Formate-dependent phosphoribosylglycinamide formyltransferase (COG0027; EC 2.1.2.-): OTERR_RS01050 (WP_223115974.1, 410 aa)
- PurU, Formyltetrahydrofolate hydrolase (COG0788; EC 3.5.1.10): OTERR_RS00305 (WP_054619824.1, 290 aa)
  (6R)-10-formyltetrahydrofolate + H2O = (6S)-5,6,7,8-tetrahydrofolate + formate + H(+)
- PurL1, Phosphoribosylformylglycinamidine (FGAM) synthase, synthetase domain (COG0046; EC 6.3.5.3): OTERR_RS09055 (WP_054620765.1, 1315 aa)
  N(2)-formyl-N(1)-(5-phospho-beta-D-ribosyl)glycinamide + L-glutamine + ATP + H2O = 2-formamido-N(1)-(5-O-phospho-beta-D-ribosyl)acetamidine + L-glutamate + ADP + phosphate + H(+)
- PurL2, Phosphoribosylformylglycinamidine (FGAM) synthase, glutamine amidotransferase domain (COG0047; EC 6.3.5.3): OTERR_RS09055 (WP_054620765.1, 1315 aa)
  N(2)-formyl-N(1)-(5-phospho-beta-D-ribosyl)glycinamide + L-glutamine + ATP + H2O = 2-formamido-N(1)-(5-O-phospho-beta-D-ribosyl)acetamidine + L-glutamate + ADP + phosphate + H(+)
- PurM, Phosphoribosylaminoimidazole (AIR) synthetase (COG0150; EC 6.3.3.1): OTERR_RS12085 (WP_054621262.1, 353 aa)
  2-formamido-N(1)-(5-O-phospho-beta-D-ribosyl)acetamidine + ATP = 5-amino-1-(5-phospho-beta-D-ribosyl)imidazole + ADP + phosphate + H(+)
- PurK, Phosphoribosylaminoimidazole carboxylase (NCAIR synthetase) (COG0026; EC 6.3.4.18): OTERR_RS13075 (WP_149426040.1, 395 aa)
  5-amino-1-(5-phospho-beta-D-ribosyl)imidazole + hydrogencarbonate + ATP = 5-carboxyamino-1-(5-phospho-D-ribosyl)imidazole + ADP + phosphate + 2 H(+)
- PurE, Phosphoribosylcarboxyaminoimidazole (NCAIR) mutase (COG0041; EC 5.4.99.18): OTERR_RS13080 (WP_149426041.1, 165 aa)
  5-carboxyamino-1-(5-phospho-D-ribosyl)imidazole + H(+) = 5-amino-1-(5-phospho-D-ribosyl)imidazole-4-carboxylate
- PurC, Phosphoribosylaminoimidazole-succinocarboxamide (SAICAR) synthase (COG0152; EC 6.3.2.6): OTERR_RS13300 (WP_149426065.1, 313 aa)
  5-amino-1-(5-phospho-D-ribosyl)imidazole-4-carboxylate + L-aspartate + ATP = (2S)-2-[5-amino-1-(5-phospho-beta-D-ribosyl)imidazole-4-carboxamido]succinate + ADP + phosphate + 2 H(+)
- PurB, Adenylosuccinate lyase (COG0015; EC 4.3.2.2): OTERR_RS10825 (WP_223115934.1, 458 aa)
  (1) N(6)-(1,2-dicarboxyethyl)-AMP = fumarate + AMP. (2) (2S)-2-[5-amino-1-(5-phospho-beta-D-ribosyl)imidazole-4-carboxamido]succinate = 5-amino-1-(5-phospho-beta-D-ribosyl)imidazole-4-carboxamide + fumarate
- PurH, Phosphoribosylaminoimidazolecarboxamide formyltransferase (AICAR transformylase) (COG0138; EC 2.1.2.3): OTERR_RS02860 (WP_054620026.1, 528 aa)
  (6R)-10-formyltetrahydrofolate + 5-amino-1-(5-phospho-beta-D-ribosyl)imidazole-4-carboxamide = 5-formamido-1-(5-phospho-D-ribosyl)imidazole-4-carboxamide + (6S)-5,6,7,8-tetrahydrofolate
- PurA, Adenylosuccinate synthase (COG0104; EC 6.3.4.4): OTERR_RS09555 (WP_149425614.1, 436 aa)
  IMP + L-aspartate + GTP = N(6)-(1,2-dicarboxyethyl)-AMP + GDP + phosphate + 2 H(+)
- GuaB, IMP dehydrogenase/GMP reductase (COG0516; EC 1.1.1.205): OTERR_RS08025 (WP_054620922.1, 487 aa)
  IMP + NAD(+) + H2O = XMP + NADH + H(+)
- GuaA1, GMP synthase, glutamine amidotransferase domain (COG0518; EC 6.3.5.2): OTERR_RS08030 (WP_054620921.1, 521 aa), OTERR_RS10640 (WP_149425733.1, 252 aa)
  XMP + L-glutamine + ATP + H2O = GMP + L-glutamate + AMP + diphosphate + 2 H(+)
- GuaA2, GMP synthase, PP-ATPase domain/subunit (COG0519; EC 6.3.5.2): OTERR_RS08030 (WP_054620921.1, 521 aa)
  XMP + L-glutamine + ATP + H2O = GMP + L-glutamate + AMP + diphosphate + 2 H(+)
Not found in this genome: PurS (COG1828), PurP (COG1759), PurO (COG3363)

Pathway or system: Purine biosynthesis.
